# Protein modification > acetylation > NatC N-terminal acetylase complex

Organism: Spirodela polyrhiza
Source: MapMan bin assignment (PLAZA 5.0)

Protein modification > acetylation > NatC N-terminal acetylase complex > catalytic component NAA30 (1):
- Spipo7G0050300

Protein modification > acetylation > NatC N-terminal acetylase complex > auxiliary component NAA35 (2):
Spipo5G0033300, Spipo5G0033200

Identifier: 18.2.3
Parent bin: Protein modification > acetylation
Child terms with annotated genes: Protein modification > acetylation > NatC N-terminal acetylase complex > catalytic component NAA30 (1); Protein modification > acetylation > NatC N-terminal acetylase complex > auxiliary component NAA35 (2)
